A KEGG organism pathway
Organism: Aspergillus chevalieri (Eukaryotes > Fungi > Ascomycetes > Eurotiomycetes)
Derived from the reference map by orthology, which does not show that the pathway is active here.
Only part of this genome's gene assignments is listed here.

Genes:
  KIN28 (ACHE_40254S): TFIIH complex serine/threonine-protein kinase subunit kin28 [K02202; EC 2.7.11.22, 2.7.11.23]
  SPT15 (ACHE_20971S): transcription initiation factor TFIID TATA-box-binding protein [K03120]
  TOA2 (ACHE_60455A): transcription initiation factor TFIIA small subunit [K03123]
  SUA7 (ACHE_21031A): transcription initiation factor TFIIB [K03124]
  TAF12 (ACHE_70476S): transcription initiation factor TFIID subunit 12 [K03126]
  TAF13 (ACHE_30948S): transcription initiation factor TFIID subunit 13 [K03127]
  ACHE_60619A: uncharacterized protein [K03128]
  TAF5 (ACHE_11774S): transcription initiation factor TFIID subunit 5 [K03130]
  ACHE_60857A: uncharacterized protein [K03131]
  ACHE_31334A: uncharacterized protein [K03132]
  ACHE_41148A: uncharacterized protein [K03134]
  ACHE_60855A: uncharacterized protein [K03135]
  ACHE_40271S: uncharacterized protein [K03138]
  TFB1 (ACHE_10210A): transcription initiation factor TFIIH subunit 1 [K03141]
  SSL1 (ACHE_60752A): transcription initiation factor TFIIH subunit 2 [K03142]
  TFB4 (ACHE_41161S): transcription initiation factor TFIIH subunit 3 [K03143]
  TFB2 (ACHE_31071A): transcription initiation factor TFIIH subunit 4 [K03144]
  TFB3 (ACHE_10855S): CDK-activating kinase assembly factor MAT1 [K10842]
  PTR8 (ACHE_50712A): transcription factor TFIIH complex ERCC-3 subunit [K10843; EC 5.6.2.4]
  RAD15 (ACHE_30536A): DNA-dependent ATPase of the nucleotide excision repair factor 4 complex [K10844; EC 5.6.2.3]
  TFB5 (ACHE_20036S): TFIIH basal transcription factor complex TTD-A subunit [K10845]
  ACHE_80651A: uncharacterized protein [K23358; EC 2.3.1.48]

Name of this pathway: Basal transcription factors - Aspergillus chevalieri
KEGG pathway ache03022
Class: Genetic Information Processing > Transcription
